YL32 (AGStecher/OMM12-Resource): D-glucarate degradation II
Organism: Enterocloster clostridioformis
3 reactions and 3 genes.

1. 2,5-dioxopentanoate:NADP+ 5-oxidoreductase (rxn00196_c0), EC 1.2.1.3, 1.1.1.70
   H2O + NADP + 2,5-Dioxopentanoate ⇌ 2 H+ + 2-Oxoglutarate + NADPH  (cytosol)
   Genes: QQR03842_1

2. D-Glucarate hydro-lyase (rxn01989_c0), EC 4.2.1.40
   D-Glucarate → H2O + 5-Dehydro-4-deoxy-D-glucarate  (cytosol)
   Genes: QQR00651_1 or QQR00656_1

3. D-glucarate hydro-lyase (rxn07845_c0), EC 4.2.1.40
   D-Glucarate → H2O + 2-Dehydro-3-deoxy-D-glucarate  (cytosol)
   Genes: QQR00651_1 or QQR00656_1